# Citrate cycle (TCA cycle) - Ictalurus punctatus (channel catfish)
KEGG pathway ipu00020
Organism: Ictalurus punctatus (channel catfish) (Eukaryotes > Animals > Fishes > Siluriformes)
Genes are placed on KEGG's reference pathway by orthology. The organism may not use every step.
Class: Metabolism > Carbohydrate metabolism

The citrate cycle (TCA cycle, Krebs cycle) is an important aerobic pathway for the final steps of the oxidation of carbohydrates and fatty acids. The cycle starts with acetyl-CoA, the activated form of acetate, derived from glycolysis and pyruvate oxidation for carbohydrates and from beta oxidation of fatty acids. The two-carbon acetyl group in acetyl-CoA is transferred to the four-carbon compound of oxaloacetate to form the six-carbon compound of citrate. In a series of reactions two carbons in citrate are oxidized to CO2 and the reaction pathway supplies NADH for use in the oxidative phosphorylation and other metabolic processes. The pathway also supplies important precursor metabolites including 2-oxoglutarate. At the end of the cycle the remaining four-carbon part is transformed back to oxaloacetate. According to the genome sequence data, many organisms seem to lack genes for the full cycle, but contain genes for specific segments.

Citrate cycle (TCA cycle, Krebs cycle) (module M00009, complete in this genome):
1) Acetyl-CoA + Oxaloacetate <=> Citrate. Citrate + CoA <=> Acetyl-CoA + H2O + Oxaloacetate (R00351, EC 2.3.3.1). Catalysed by citrate synthase: cs (108276119).
2) Citrate <=> Isocitrate. Citrate <=> cis-Aconitate + H2O (R01325, EC 4.2.1.3). Catalysed by aconitate hydratase: aco2 (108273913), aco1 (108267742). Then: Isocitrate <=> cis-Aconitate + H2O (R01900, EC 4.2.1.3). Catalysed by aconitate hydratase: aco2, aco1. Alternatively: Citrate <=> Isocitrate (R01324, EC 4.2.1.3). Catalysed by aconitate hydratase: aco2, aco1.
3) Isocitrate => 2-Oxoglutarate. Isocitrate + NADP+ <=> Oxalosuccinate + NADPH + H+ (R01899, EC 1.1.1.42). Catalysed by isocitrate dehydrogenase: idh1 (108266818), idh2 (100304677). Then: Oxalosuccinate <=> 2-Oxoglutarate + CO2 (R00268, EC 1.1.1.42). Catalysed by isocitrate dehydrogenase: idh1, idh2. Alternatively: Isocitrate + NADP+ <=> 2-Oxoglutarate + CO2 + NADPH + H+ (R00267, EC 1.1.1.42). Catalysed by isocitrate dehydrogenase: idh1, idh2. Alternatively: Isocitrate + NAD+ <=> 2-Oxoglutarate + CO2 + NADH + H+ (R00709, EC 1.1.1.41). Catalysed by isocitrate dehydrogenase (NAD+): idh3b (108279145), idh3a (100528472), 108275983, idh3g (108276129).
4) 2-Oxoglutarate + Enzyme N6-(lipoyl)lysine => [Dihydrolipoyllysine-residue succinyltransferase] S-succinyldihydrolipoyllysine. 2-Oxoglutarate + Thiamin diphosphate <=> 3-Carboxy-1-hydroxypropyl-ThPP + CO2 (R00621, EC 1.2.4.2). Catalysed by 2-oxoglutarate dehydrogenase E1 component: ogdha (108265558), ogdhb (108277078), ogdhl (108263326). Then: 3-Carboxy-1-hydroxypropyl-ThPP + Enzyme N6-(lipoyl)lysine <=> [Dihydrolipoyllysine-residue succinyltransferase] S-succinyldihydrolipoyllysine + Thiamin diphosphate (R03316, EC 1.2.4.2). Catalysed by 2-oxoglutarate dehydrogenase E1 component: ogdha, ogdhb, ogdhl. Alternatively: 2-Oxoglutarate + Enzyme N6-(lipoyl)lysine <=> [Dihydrolipoyllysine-residue succinyltransferase] S-succinyldihydrolipoyllysine + CO2 (R01700, EC 1.2.4.2). Catalysed by 2-oxoglutarate dehydrogenase E1 component: ogdha, ogdhb, ogdhl.
5) [Dihydrolipoyllysine-residue succinyltransferase] S-succinyldihydrolipoyllysine <=> Succinyl-CoA + Enzyme N6-(dihydrolipoyl)lysine. Succinyl-CoA + Enzyme N6-(dihydrolipoyl)lysine <=> CoA + [Dihydrolipoyllysine-residue succinyltransferase] S-succinyldihydrolipoyllysine (R02570, EC 2.3.1.61). Catalysed by 2-oxoglutarate dehydrogenase E2 component (dihydrolipoamide succinyltransferase): dlst (108270163).
6) Enzyme N6-(dihydrolipoyl)lysine <=> Enzyme N6-(lipoyl)lysine. Enzyme N6-(dihydrolipoyl)lysine + NAD+ <=> Enzyme N6-(lipoyl)lysine + NADH + H+ (R07618, EC 1.8.1.4). Catalysed by dihydrolipoyl dehydrogenase: dldh (108275299).
7) Succinyl-CoA <=> Succinate. GTP + Succinate + CoA <=> GDP + Orthophosphate + Succinyl-CoA (R00432, EC 6.2.1.4). Catalysed by succinyl-CoA synthetase alpha subunit: suclg1 (108260517); succinyl-CoA synthetase beta subunit: sucla2 (108273241), suclg2 (108281045). Alternatively: ITP + Succinate + CoA <=> IDP + Orthophosphate + Succinyl-CoA (R00727, EC 6.2.1.4). Catalysed by succinyl-CoA synthetase alpha subunit: suclg1; succinyl-CoA synthetase beta subunit: sucla2, suclg2.
8) Succinate <=> Fumarate. Quinone + Succinate <=> Hydroquinone + Fumarate (R02164, EC 1.3.5.1). Catalysed by succinate dehydrogenase (ubiquinone) flavoprotein subunit: sdha (108272761); succinate dehydrogenase (ubiquinone) iron-sulfur subunit: sdhb (100528601); succinate dehydrogenase (ubiquinone) cytochrome b560 subunit: sdhc (108280353); succinate dehydrogenase (ubiquinone) membrane anchor subunit: sdhdb (108277787).
9) Fumarate <=> (S)-Malate. (S)-Malate <=> Fumarate + H2O (R01082, EC 4.2.1.2). Catalysed by fumarate hydratase, class II: fh (108274139).
10) (S)-Malate <=> Oxaloacetate. (S)-Malate + NAD+ <=> Oxaloacetate + NADH + H+ (R00342, EC 1.1.1.37). Catalysed by malate dehydrogenase: mdh1ab (108269785), mdh1aa (108258652); malate dehydrogenase: mdh2 (100528931).

Pyruvate oxidation, pyruvate => acetyl-CoA (module M00307, complete in this genome):
1) Pyruvate + Thiamin diphosphate => 2-(alpha-Hydroxyethyl)thiamine diphosphate. Pyruvate + Thiamin diphosphate <=> 2-(alpha-Hydroxyethyl)thiamine diphosphate + CO2 (R00014, EC 1.2.4.1). Catalysed by pyruvate dehydrogenase E1 component subunit alpha: pdha1a (108260155), pdha1b (108256426); pyruvate dehydrogenase E1 component subunit beta: pdhb (100528814).
2) 2-(alpha-Hydroxyethyl)thiamine diphosphate + Enzyme N6-(lipoyl)lysine <=> [Dihydrolipoyllysine-residue acetyltransferase] S-acetyldihydrolipoyllysine + Thiamin diphosphate (R03270, EC 1.2.4.1). Catalysed by pyruvate dehydrogenase E1 component subunit alpha: pdha1a, pdha1b; pyruvate dehydrogenase E1 component subunit beta: pdhb.
3) [Dihydrolipoyllysine-residue acetyltransferase] S-acetyldihydrolipoyllysine <=> Acetyl-CoA + Enzyme N6-(dihydrolipoyl)lysine. Acetyl-CoA + Enzyme N6-(dihydrolipoyl)lysine <=> CoA + [Dihydrolipoyllysine-residue acetyltransferase] S-acetyldihydrolipoyllysine (R02569, EC 2.3.1.12). Catalysed by pyruvate dehydrogenase E2 component (dihydrolipoyllysine-residue acetyltransferase): dlat (108279090).
  Alternative to steps 1-3: Pyruvate => Acetyl-CoA. Pyruvate + CoA + NAD+ <=> Acetyl-CoA + CO2 + NADH + H+ (R00209, EC 1.2.1.104). Catalysed by pyruvate dehydrogenase E1 component subunit alpha: pdha1a, pdha1b; pyruvate dehydrogenase E1 component subunit beta: pdhb; dihydrolipoyl dehydrogenase: dldh; pyruvate dehydrogenase E2 component (dihydrolipoyllysine-residue acetyltransferase): dlat.
4) Enzyme N6-(dihydrolipoyl)lysine <=> Enzyme N6-(lipoyl)lysine. Reaction R07618 (dldh), as in step 6 of module M00009.

Further reactions:
  Acetyl-CoA + Oxaloacetate <=> Citrate. ATP + Citrate + CoA <=> ADP + Orthophosphate + Acetyl-CoA + Oxaloacetate (R00352, EC 2.3.3.8). Catalysed by ATP citrate (pro-S)-lyase: aclyb (108273769), aclya (108258521).
  Oxaloacetate => Phosphoenolpyruvate. GTP + Oxaloacetate <=> GDP + Phosphoenolpyruvate + CO2 (R00431, EC 4.1.1.32). Catalysed by phosphoenolpyruvate carboxykinase (GTP): pck2 (108263838).
  Oxaloacetate => Phosphoenolpyruvate. ITP + Oxaloacetate <=> IDP + Phosphoenolpyruvate + CO2 (R00726, EC 4.1.1.32). Catalysed by phosphoenolpyruvate carboxykinase (GTP): pck2.
  Pyruvate => Oxaloacetate. ATP + Pyruvate + HCO3- <=> ADP + Orthophosphate + Oxaloacetate (R00344, EC 6.4.1.1). Catalysed by pyruvate carboxylase: pcxb (108267638), pcxa (108278882).

Compounds on the reference map, across all species:
Pyruvate; Acetyl-CoA; 2-Oxoglutarate; Oxaloacetate; Succinate; Thiamin diphosphate; Phosphoenolpyruvate; Succinyl-CoA; Fumarate; (S)-Malate; Citrate; Isocitrate; cis-Aconitate; 2-(alpha-Hydroxyethyl)thiamine diphosphate; Oxalosuccinate; 3-Carboxy-1-hydroxypropyl-ThPP; Enzyme N6-(lipoyl)lysine; Enzyme N6-(dihydrolipoyl)lysine; [Dihydrolipoyllysine-residue succinyltransferase] S-succinyldihydrolipoyllysine; [Dihydrolipoyllysine-residue acetyltransferase] S-acetyldihydrolipoyllysine

Modules complete in this genome:
  Citrate cycle, first carbon oxidation, oxaloacetate => 2-oxoglutarate (M00010)
  Citrate cycle, second carbon oxidation, 2-oxoglutarate => oxaloacetate (M00011)
  Gluconeogenesis, oxaloacetate => fructose-6P (M00003)
  Citrate cycle (TCA cycle, Krebs cycle) (M00009)
  Pyruvate oxidation, pyruvate => acetyl-CoA (M00307)

Related pathways:
  Glycolysis / Gluconeogenesis; Ascorbate and aldarate metabolism; Fatty acid biosynthesis; Fatty acid elongation; Fatty acid degradation; Oxidative phosphorylation; Arginine biosynthesis; Alanine, aspartate and glutamate metabolism; Valine, leucine and isoleucine degradation; Tyrosine metabolism; D-Amino acid metabolism; Glyoxylate and dicarboxylate metabolism
